One subsystem of EMBL GEMs Pseudomonas thermotolerans DSM 14292, a genome-scale metabolic model of Pseudomonas thermotolerans DSM 14292: 12 reactions and 9 genes.
The model file names no subsystems; reactions are grouped by the subsystem or pathway that their identifiers have in BiGG, VMH, KEGG or MetaCyc, so a group may be only a fragment of its pathway.

1. Murein D,D-carboxypeptidase (murein5p3p) (periplasm), EC 3.4.16.4
   H2O + Two linked disacharide pentapeptide and tripeptide murein units (uncrosslinked, middle of chain) => D-Alanine + Two linked disacharide tetrapeptide and tripeptide murein units (uncrosslinked, middle of chain)  (periplasm)
   Genes: WP_017937510.1 or WP_017939254.1

2. Murein L,D-carboxypeptidase (murein4p3p) (periplasm), EC 3.4.17.13
   H2O + Two linked disacharide tetrapeptide and tripeptide murein units (uncrosslinked, middle of chain) => D-Alanine + Two linked disacharide tripeptide murein units (uncrosslinked, middle of chain)  (periplasm)

3. Murein polymerizing transglycosylase
   2 Undecaprenyl-diphospho-N-acetylmuramoyl-(N-acetylglucosamine)-L-ala-D-glu-meso-2,6-diaminopimeloyl-D-ala-D-ala [cytosol] => 2 H+ [cytosol] + 2 Undecaprenyl diphosphate [cytosol] + Two linked disacharide pentapeptide murein units (uncrosslinked, middle of chain) [periplasm]
   Genes: WP_017937024.1 or WP_026146236.1 or WP_026146340.1 or (WP_017937024.1 and WP_017939095.1) or (WP_017939095.1 and WP_026146236.1) or (WP_017939095.1 and WP_026146340.1)

4. Murein crosslinking transpeptidase 1A:(A2pm->D-ala) (periplasm)
   Two linked disacharide pentapeptide murein units (uncrosslinked, middle of chain) => D-Alanine + Two disacharide linked murein units, pentapeptide crosslinked tetrapeptide (A2pm->D-ala) (middle of chain)  (periplasm)
   Genes: WP_017937214.1 or WP_017937514.1 or WP_026146236.1 or WP_026146340.1

5. Murein D,D-carboxypeptidase (murein5px4p) (periplasm), EC 3.4.16.4
   H2O + Two disacharide linked murein units, pentapeptide crosslinked tetrapeptide (A2pm->D-ala) (middle of chain) => D-Alanine + Two disacharide linked murein units, tetrapeptide corsslinked tetrapeptide (A2pm->D-ala) (middle of chain)  (periplasm)
   Genes: WP_017937510.1 or WP_017939254.1

6. Murein L,D-carboxypeptidase (murein5px4p) (periplasm), EC 3.4.17.13
   H2O + Two disacharide linked murein units, pentapeptide crosslinked tetrapeptide (A2pm->D-ala) (middle of chain) => D-Alanyl-D-alanine + Two disacharide linked murein units, tripeptide crosslinked tetrapeptide (A2pm->D-ala) (middle of chain)  (periplasm)

7. Murein crosslinking transpeptidase 1B:(A2pm->A2pm) (periplasm)
   Two linked disacharide pentapeptide murein units (uncrosslinked, middle of chain) => D-Alanyl-D-alanine + Two disacharide linked murein units, pentapeptide corsslinked tripeptide (A2pm->A2pm) (middle of chain)  (periplasm)
   Genes: WP_026146236.1 or WP_026146340.1

8. Murein D,D-carboxypeptidase (murein5p5p) (periplasm), EC 3.4.16.4
   H2O + Two linked disacharide pentapeptide murein units (uncrosslinked, middle of chain) => D-Alanine + Two linked disacharide pentapeptide and tetrapeptide murein units (uncrosslinked, middle of chain)  (periplasm)
   Genes: WP_017937510.1 or WP_017939254.1

9. Murein D,D-carboxypeptidase (murein5p4p) (periplasm), EC 3.4.16.4
   H2O + Two linked disacharide pentapeptide and tetrapeptide murein units (uncrosslinked, middle of chain) => D-Alanine + Two linked disacharide tetrapeptide murein units (uncrosslinked, middle of chain)  (periplasm)
   Genes: WP_017937510.1 or WP_017939254.1

10. Murein polymerizing transglycosylase 2 (three linked units)
   Undecaprenyl-diphospho-N-acetylmuramoyl-(N-acetylglucosamine)-L-ala-D-glu-meso-2,6-diaminopimeloyl-D-ala-D-ala [cytosol] + Two linked disacharide pentapeptide murein units (uncrosslinked, middle of chain) [periplasm] => H+ [cytosol] + Undecaprenyl diphosphate [cytosol] + Three linked disacharide pentapeptide murein units (uncrosslinked, middle of chain) [periplasm]
   Genes: WP_017937024.1 or WP_017938536.1 or WP_026146236.1 or WP_026146340.1 or (WP_017937024.1 and WP_017939095.1) or (WP_017939095.1 and WP_026146236.1) or (WP_017939095.1 and WP_026146340.1)

11. Murein crosslinking transpeptidase 1A:(A2pm->D-ala) (periplasm)
   Three linked disacharide pentapeptide murein units (uncrosslinked, middle of chain) => 2 D-Alanine + Three disacharide linked murein units (pentapeptide crosslinked tetrapeptide (A2pm->D-ala) tetrapeptide corsslinked tetrapeptide (A2pm->D-ala)) (middle of chain)  (periplasm)
   Genes: WP_017937214.1 or WP_017937514.1 or WP_026146236.1 or WP_026146340.1

12. Murein D,D-carboxypeptidase (murein5px4px4p) (periplasm), EC 3.4.16.4
   H2O + Three disacharide linked murein units (pentapeptide crosslinked tetrapeptide (A2pm->D-ala) tetrapeptide corsslinked tetrapeptide (A2pm->D-ala)) (middle of chain) => D-Alanine + Three disacharide linked murein units (tetrapeptide crosslinked tetrapeptide (A2pm->D-ala) & tetrapeptide corsslinked tetrapeptide (A2pm->D-ala)) (middle of chain)  (periplasm)
   Genes: WP_017937510.1 or WP_017939254.1

Subsystem: Murein Biosynthesis